Frankia sp. EAN1pec

Carbohydrate-active enzymes of this genome, by CAZy family (locus or protein name [GenBank protein]).
Taxonomy ID: 298653
Lineage: cellular organisms; Bacteria; Terrabacteria group; Actinomycetota; Actinomycetes; Frankiales; Frankiaceae; Frankia; unclassified Frankia
Glycoside Hydrolases (GH) in 4 proteins

GH13
  Franean1_1051 [ABW10507.1]
GH53
  Franean1_2256 [ABW11691.1]
GH78
  Franean1_0430 [ABW09895.1]
  Franean1_4669 [ABW14036.1]